Pathway: Inositol phosphate metabolism - Aspergillus chevalieri
KEGG pathway ache00562
Organism: Aspergillus chevalieri (Eukaryotes > Fungi > Ascomycetes > Eurotiomycetes)
The steps and any description are KEGG's general ones. This genome's genes are matched to them by orthology.
Only part of this genome's gene assignments is listed here.
Class: Metabolism > Carbohydrate metabolism

Inositol phosphate metabolism, PI=> PIP2 => Ins(1,4,5)P3 => Ins(1,3,4,5)P4 (module M00130, partly present):
(1) 1-Phosphatidyl-D-myo-inositol => 1-Phosphatidyl-1D-myo-inositol 4-phosphate. ATP + 1-Phosphatidyl-D-myo-inositol <=> ADP + 1-Phosphatidyl-1D-myo-inositol 4-phosphate (R03361, EC 2.7.1.67). Catalysed by phosphatidylinositol 4-kinase A: STT4 (ACHE_40250A); phosphatidylinositol 4-kinase type 2: LSB6 (ACHE_40756S).
(2) 1-Phosphatidyl-1D-myo-inositol 4-phosphate => 1-Phosphatidyl-D-myo-inositol 4,5-bisphosphate. ATP + 1-Phosphatidyl-1D-myo-inositol 4-phosphate <=> ADP + 1-Phosphatidyl-D-myo-inositol 4,5-bisphosphate (R03469, EC 2.7.1.68). Catalysed by 1-phosphatidylinositol-4-phosphate 5-kinase: MSS4 (ACHE_70477A).
(3) 1-Phosphatidyl-D-myo-inositol 4,5-bisphosphate => D-myo-Inositol 1,4,5-trisphosphate. 1-Phosphatidyl-D-myo-inositol 4,5-bisphosphate + H2O <=> D-myo-Inositol 1,4,5-trisphosphate + 1,2-Diacyl-sn-glycerol (R03435, EC 3.1.4.11). Catalysed by phosphatidylinositol phospholipase C, delta: PLC1 (ACHE_30440S).
(4) D-myo-Inositol 1,4,5-trisphosphate => 1D-myo-Inositol 1,3,4,5-tetrakisphosphate. Reaction R03433.

Further reactions:
  1D-myo-Inositol 3-phosphate => myo-Inositol. 1D-myo-Inositol 3-phosphate + H2O <=> myo-Inositol + Orthophosphate (R01187, EC 3.1.3.25). Catalysed by myo-inositol-1(or 4)-monophosphatase: ACHE_30246A, ACHE_40268A.
  1D-myo-Inositol 1,3,4,6-tetrakisphosphate => 1D-myo-Inositol 1,3,4,5,6-pentakisphosphate. ATP + 1D-myo-Inositol 1,3,4,6-tetrakisphosphate <=> ADP + 1D-myo-Inositol 1,3,4,5,6-pentakisphosphate (R03478, EC 2.7.1.140). Catalysed by inositol-polyphosphate multikinase: ACHE_41146S.
  1D-myo-Inositol 1,3,4,5,6-pentakisphosphate => Phytic acid. Phytic acid + ADP <=> 1D-myo-Inositol 1,3,4,5,6-pentakisphosphate + ATP (R05202, EC 2.7.1.158). Catalysed by inositol-pentakisphosphate 2-kinase: IPK1 (ACHE_10714S).
  1-Phosphatidyl-D-myo-inositol => Inositol 1-phosphate. 1-Phosphatidyl-D-myo-inositol + H2O <=> Inositol 1-phosphate + 1,2-Diacyl-sn-glycerol (R03332, EC 3.1.4.11, 4.6.1.13). Catalysed by 1-phosphatidylinositol phosphodiesterase: ACHE_10250A; phosphatidylinositol phospholipase C, delta: PLC1.
  Inositol 1-phosphate => myo-Inositol. Inositol 1-phosphate + H2O <=> myo-Inositol + Orthophosphate (R01185, EC 3.1.3.25). Catalysed by myo-inositol-1(or 4)-monophosphatase: ACHE_30246A, ACHE_40268A.
  myo-Inositol <=> 2,4,6/3,5-Pentahydroxycyclohexanone. myo-Inositol + NAD+ <=> 2,4,6/3,5-Pentahydroxycyclohexanone + NADH + H+ (R01183, EC 1.1.1.18). Catalysed by myo-inositol 2-dehydrogenase / D-chiro-inositol 1-dehydrogenase: ACHE_10129A, ACHE_30030A, ACHE_40994S.
  3-Oxopropanoate => Acetyl-CoA. 3-Oxopropanoate + CoA + NAD+ <=> Acetyl-CoA + CO2 + NADH + H+ (R00705, EC 1.2.1.18, 1.2.1.27). Catalysed by malonate-semialdehyde dehydrogenase (acetylating) / methylmalonate-semialdehyde dehydrogenase: ACHE_10331S.
  3-Oxopropanoate => Acetyl-CoA. 3-Oxopropanoate + CoA + NADP+ <=> Acetyl-CoA + CO2 + NADPH + H+ (R00706, EC 1.2.1.18). Catalysed by malonate-semialdehyde dehydrogenase (acetylating) / methylmalonate-semialdehyde dehydrogenase: ACHE_10331S.
  Glycerone phosphate => D-Glyceraldehyde 3-phosphate. D-Glyceraldehyde 3-phosphate <=> Glycerone phosphate (R01015, EC 5.3.1.1). Catalysed by triosephosphate isomerase (TIM): ACHE_40613A, TPI1 (ACHE_51184S).
  myo-Inositol => D-Glucuronate. myo-Inositol + Oxygen <=> D-Glucuronate + H2O (R01184, EC 1.13.99.1). Catalysed by inositol oxygenase: ACHE_40995A.
  myo-Inositol => 1-Phosphatidyl-D-myo-inositol. CDP-diacylglycerol + myo-Inositol <=> CMP + 1-Phosphatidyl-D-myo-inositol (R01802, EC 2.7.8.11). Catalysed by CDP-diacylglycerol--inositol 3-phosphatidyltransferase: PIS1 (ACHE_30730A).
  1-Phosphatidyl-D-myo-inositol => 1-Phosphatidyl-1D-myo-inositol 3-phosphate. ATP + 1-Phosphatidyl-D-myo-inositol <=> ADP + 1-Phosphatidyl-1D-myo-inositol 3-phosphate (R03362, EC 2.7.1.137). Catalysed by phosphatidylinositol 3-kinase: VPS34 (ACHE_50569S).
  1-Phosphatidyl-D-myo-inositol 4,5-bisphosphate => 1-Phosphatidyl-1D-myo-inositol 4-phosphate. 1-Phosphatidyl-D-myo-inositol 4,5-bisphosphate + H2O <=> 1-Phosphatidyl-1D-myo-inositol 4-phosphate + Orthophosphate (R04404, EC 3.1.3.36). Catalysed by inositol polyphosphate 5-phosphatase INPP5B/F: ACHE_21344S; synaptojanin: INP52 (ACHE_40258S).
  1-Phosphatidyl-1D-myo-inositol 3-phosphate => 1-Phosphatidyl-1D-myo-inositol 3,5-bisphosphate. ATP + 1-Phosphatidyl-1D-myo-inositol 3-phosphate <=> ADP + 1-Phosphatidyl-1D-myo-inositol 3,5-bisphosphate (R05802, EC 2.7.1.150). Catalysed by 1-phosphatidylinositol-3-phosphate 5-kinase: FAB1 (ACHE_11376A).
  1-Phosphatidyl-1D-myo-inositol 3,5-bisphosphate => 1-Phosphatidyl-1D-myo-inositol 5-phosphate. 1-Phosphatidyl-1D-myo-inositol 3,5-bisphosphate + H2O <=> 1-Phosphatidyl-1D-myo-inositol 5-phosphate + Orthophosphate (R10928, EC 3.1.3.95). Catalysed by myotubularin-related protein 6/7/8: ACHE_11000S.
  Phosphatidylinositol-3,4,5-trisphosphate => 1-Phosphatidyl-1D-myo-inositol 3,4-bisphosphate. Phosphatidylinositol-3,4,5-trisphosphate + H2O <=> 1-Phosphatidyl-1D-myo-inositol 3,4-bisphosphate + Orthophosphate (R09827, EC 3.1.3.36). Catalysed by inositol polyphosphate 5-phosphatase INPP5B/F: ACHE_21344S; synaptojanin: INP52.
  1-Phosphatidyl-1D-myo-inositol 3,5-bisphosphate => 1-Phosphatidyl-1D-myo-inositol 3-phosphate. 1-Phosphatidyl-1D-myo-inositol 3,5-bisphosphate + H2O <=> 1-Phosphatidyl-1D-myo-inositol 3-phosphate + Orthophosphate (R12124, EC 3.1.3.-). Catalysed by phosphatidylinositol 3,5-bisphosphate 5-phosphatase: FIG4 (ACHE_60326A).
  1-Phosphatidyl-1D-myo-inositol 4-phosphate => 1-Phosphatidyl-D-myo-inositol. 1-Phosphatidyl-1D-myo-inositol 4-phosphate + H2O <=> 1-Phosphatidyl-D-myo-inositol + Orthophosphate (R11680, EC 3.1.3.-). Catalysed by phosphatidylinositol 4-phosphatase: ACHE_70775A.
  myo-Inositol 4-phosphate => myo-Inositol. myo-Inositol 4-phosphate + H2O <=> myo-Inositol + Orthophosphate (R01186, EC 3.1.3.25). Catalysed by myo-inositol-1(or 4)-monophosphatase: ACHE_30246A, ACHE_40268A.
  D-myo-Inositol 1,4,5-trisphosphate => 1D-myo-Inositol 1,4,5,6-tetrakisphosphate. ATP + D-myo-Inositol 1,4,5-trisphosphate <=> ADP + 1D-myo-Inositol 1,4,5,6-tetrakisphosphate (R05800, EC 2.7.1.151). Catalysed by inositol-polyphosphate multikinase: ACHE_41146S.
  1D-myo-Inositol 1,4,5,6-tetrakisphosphate => 1D-myo-Inositol 1,3,4,5,6-pentakisphosphate. ATP + 1D-myo-Inositol 1,4,5,6-tetrakisphosphate <=> ADP + 1D-myo-Inositol 1,3,4,5,6-pentakisphosphate (R05801, EC 2.7.1.151). Catalysed by inositol-polyphosphate multikinase: ACHE_41146S.
  Phytic acid => 1-Diphosinositol pentakisphosphate. ATP + Phytic acid <=> ADP + 1-Diphosinositol pentakisphosphate (R05799, EC 2.7.4.24). Catalysed by inositol-hexakisphosphate/diphosphoinositol-pentakisphosphate 1-kinase: ACHE_40265S.
  1-Diphosinositol pentakisphosphate => 1D-myo-Inositol 1,5-bis(diphosphate) 2,3,4,6-tetrakisphosphate. ATP + 1-Diphosinositol pentakisphosphate <=> ADP + 1D-myo-Inositol 1,5-bis(diphosphate) 2,3,4,6-tetrakisphosphate (R10548, EC 2.7.4.21). Catalysed by inositol-hexakisphosphate 5-kinase: ACHE_51154A.
  Phytic acid => 5-PP-InsP5. ATP + Phytic acid <=> ADP + 5-PP-InsP5 (R09087, EC 2.7.4.21). Catalysed by inositol-hexakisphosphate 5-kinase: ACHE_51154A.
  5-PP-InsP5 => 1D-myo-Inositol 1,5-bis(diphosphate) 2,3,4,6-tetrakisphosphate. ATP + 5-PP-InsP5 <=> ADP + 1D-myo-Inositol 1,5-bis(diphosphate) 2,3,4,6-tetrakisphosphate (R08964, EC 2.7.4.24). Catalysed by inositol-hexakisphosphate/diphosphoinositol-pentakisphosphate 1-kinase: ACHE_40265S.
  D-Glucose 6-phosphate <=> 1D-myo-Inositol 3-phosphate (R07324, EC 5.5.1.4). Catalysed by myo-inositol-1-phosphate synthase: INO1 (ACHE_40041A).
  1D-chiro-Inositol <=> 1-Keto-D-chiro-inositol. 1D-chiro-Inositol + NAD+ <=> 1-Keto-D-chiro-inositol + NADH + H+ (R09951, EC 1.1.1.369). Catalysed by myo-inositol 2-dehydrogenase / D-chiro-inositol 1-dehydrogenase: ACHE_10129A, ACHE_30030A, ACHE_40994S.
